# Enzyme classification > EC_1 oxidoreductases > EC_1.11 oxidoreductase acting on peroxide as acceptor

Organism: Manihot esculenta
Source: MapMan bin assignment (MapMan store resource 540)

Genes assigned to this bin (1):
- LOC110603739 (putative L-ascorbate peroxidase 6)

Identifier: 50.1.11
Parent bin: Enzyme classification > EC_1 oxidoreductases
